A KEGG organism pathway
Organism: Staphylococcus equorum (Prokaryotes > Bacteria > Bacilli > Staphylococcus)
Projected from a reference pathway through KEGG orthologs, so not all of it need apply to this organism.
Only part of this genome's gene assignments is listed here.

[Reactions]
- UDP-N-acetyl-2-amino-2-deoxy-D-glucuronate => UDP-2-acetamido-2-deoxy-alpha-D-ribo-hex-3-uluronate. UDP-N-acetyl-2-amino-2-deoxy-D-glucuronate + NAD+ <=> UDP-2-acetamido-2-deoxy-alpha-D-ribo-hex-3-uluronate + NADH + H+ (R10140, EC 1.1.1.335). Catalysed by UDP-N-acetyl-2-amino-2-deoxyglucuronate dehydrogenase: SE1039_12560.
- UDP-N-acetyl-alpha-D-glucosamine <=> UDP-N-acetyl-D-mannosamine (R00420, EC 5.1.3.14). Catalysed by UDP-N-acetylglucosamine 2-epimerase (non-hydrolysing): SE1039_18010.
- N-Acetylneuraminate => N-Acetyl-D-mannosamine. N-Acetylneuraminate <=> N-Acetyl-D-mannosamine + Pyruvate (R01811, EC 4.1.3.3). Catalysed by N-acetylneuraminate lyase: SE1039_21860.
- D-Glucose 1-phosphate <=> UDP-glucose. UTP + D-Glucose 1-phosphate <=> Diphosphate + UDP-glucose (R00289, EC 2.7.7.9). Catalysed by UTP--glucose-1-phosphate uridylyltransferase: SE1039_05230, SE1039_26280, SE1039_26360.
- N-Acetyl-alpha-D-glucosamine 1-phosphate => UDP-N-acetyl-alpha-D-glucosamine. UTP + N-Acetyl-alpha-D-glucosamine 1-phosphate <=> Diphosphate + UDP-N-acetyl-alpha-D-glucosamine (R00416, EC 2.7.7.23). Catalysed by bifunctional UDP-N-acetylglucosamine pyrophosphorylase / glucosamine-1-phosphate N-acetyltransferase: SE1039_02550.

The pathway described above: O-Antigen nucleotide sugar biosynthesis - Staphylococcus equorum
KEGG pathway seqo00541
Class: Metabolism > Glycan biosynthesis and metabolism
